Organism: Mesorhizobium helmanticense. Proteins placed by automatic annotation (unreviewed entries).

Sub-pathway: L-cysteine from L-serine
Step 1 of 2: serine O-acetyltransferase (EC 2.3.1.30). Genes: cysE (C9427_02310, A0A2T4J1V9)
  L-serine + acetyl-CoA = O-acetyl-L-serine + CoA [RHEA:24560]

Pathway: L-cysteine biosynthesis (amino-acid biosynthesis) in Mesorhizobium helmanticense.
